Organism: Marchantia polymorpha
Source: MapMan bin assignment (MapMan store resource 538)

Genes assigned to this bin (1):
- mapoly0037s0022

MapMan bin: Coenzyme metabolism > iron-sulfur cluster assembly machinery > mitochondrial ISC system > assembly phase > glutaredoxin maturation factor (GRXS15)
Identifier: 7.11.2.1.7
Parent bin: Coenzyme metabolism > iron-sulfur cluster assembly machinery > mitochondrial ISC system > assembly phase
